MapMan bin: External stimuli response > temperature > heat response > organellar chaperone (Clp-p/Clp-m)
Species: Oryza brachyantha
Database: MapMan bin assignment (PLAZA 5.0)
Identifier: 26.4.2.4
Parent bin: External stimuli response > temperature > heat response

Genes assigned to this bin (2):
- LOC102702641 (chaperone protein ClpB2, chloroplastic)
- LOC102703557 (chaperone protein ClpB3, mitochondrial)
